One subsystem of 9925 (GEMsforTrophicLevels), a genome-scale metabolic model of Capra hircus: 19 reactions and 60 genes.

reaction | equation | compartment | EC | gene rule | PMID
Hydrolysis of homocarnosine | H2O + homocarnosine -> 4-aminobutyrate + histidine | cytosol | 3.4.13.18, 3.4.13.20 | CNDP2 or CNDP1 | 2334521, 4026801
HMR_4428 | H+ + histidine -> CO2 + histamine | cytosol | 4.1.1.22, 4.1.1.28 | DDC or HDC | 11513473, 6778871
HMR_4429 | histamine + SAM -> H+ + N-methylhistamine + SAH | cytosol | 2.1.1.8 | HNMT | -
HMR_4430 | H2O + N-methylhistamine + O2 -> H+ + H2O2 + methylimidazole-acetaldehyde + NH3 | cytosol | 1.4.3.4 | LOC102168295 or AOC2 or MAOA or ENSCHIG00000014982 or LOC102169793 or AOC1 or LOC102182869 or LOC108634360 or ENSCHIG00000024619 or LOC102170459 | -
HMR_4431 | H2O + methylimidazole-acetaldehyde + NAD+ -> 2 H+ + methylimidazoleacetic acid + NADH | cytosol | 1.2.1.5 | LOC102185156 or ALDH1A3 or ALDH3A1 | -
HMR_8783 | H2O + histamine + O2 -> H+ + H2O2 + imidazole-4-acetaldehyde + NH3 | cytosol | 1.4.3.6, 1.4.3.21, 1.4.3.22 | LOC102168295 or AOC2 or ENSCHIG00000014982 or LOC102169793 or AOC1 or LOC102182869 or LOC102170459 | -
HMR_8784 | H2O + imidazole-4-acetaldehyde + NAD+ -> 2 H+ + imidazole-4-acetate + NADH | cytosol | 1.2.1.3 | ENSCHIG00000006968 or ALDH7A1 or ALDH9A1 or ALDH2 or ALDH3A2 | -
HMR_4437 | histidine -> H+ + NH3 + urocanate | cytosol | 4.3.1.3 | HAL | 9432011
HMR_4712 | H2O + urocanate -> 4-imidazolone-5-propanoate | cytosol | 4.2.1.49 | UROC1 | 14702039
HMR_4660 | 4-imidazolone-5-propanoate + H2O -> H+ + N-formimino-L-glutamate | cytosol | 3.5.2.7 | AMDHD1 | 13739526, 13914653
HMR_4658 | 5-formiminotetrahydrofolate + glutamate <-> H+ + N-formimino-L-glutamate + THF | cytosol | 2.1.2.5 | FTCD | 10773664, 13672973, 14697341, 15272307, 7050870, 9677387
HMR_5337 | GSH + urocanate <-> S-[2-carboxy-1-(1H-imidazol-4-yl)ethyl]glutathione | cytosol | 2.5.1.- | LOC102176914 or UBIAD1 or DHDDS or ENSCHIG00000016574 or ARID4B | 11669511
HMR_5336 | 2 H2O + S-[2-carboxy-1-(1H-imidazol-4-yl)ethyl]glutathione <-> glutamate + glycine + S-[2-carboxy-1-(1H-imidazol-4-yl)ethyl]-L-cysteine | cytosol | 3.5.1.- | NTAQ1 or SIRT1 or ACER3 or NTAN1 or SIRT3 or NAAA or SIRT7 or SIRT5 or ENSCHIG00000019039 or SIRT2 or MACROD1 or OARD1 or SIRT6 or ENSCHIG00000027117 | -
HMR_5338 | acetyl-CoA + S-[2-carboxy-1-(1H-imidazol-4-yl)ethyl]-L-cysteine -> CoA + H+ + N-acetyl-S-[2-carboxy-1-(1H-imidazol-4-yl)ethyl]-L-cysteine | cytosol | 2.3.1.199 | ENSCHIG00000000177 or ELOVL7 or ELOVL2 or ELOVL1 or ELOVL5 or ELOVL4 or ELOVL3 or ELOVL6 | 8898873, 11669511
HMR_5339 | H2O + N-acetyl-S-[2-carboxy-1-(1H-imidazol-4-yl)ethyl]-L-cysteine <-> acetate + S-[2-carboxy-1-(1H-imidazol-4-yl)ethyl]-L-cysteine | cytosol | 3.5.1.- | NTAQ1 or SIRT1 or ACER3 or NTAN1 or SIRT3 or NAAA or SIRT7 or SIRT5 or ENSCHIG00000019039 or SIRT2 or MACROD1 or OARD1 or SIRT6 or ENSCHIG00000027117 | 11669511, 8898873
HMR_5340 | H2O + S-[2-carboxy-1-(1H-imidazol-4-yl)ethyl]-L-cysteine -> NH4+ + S-[2-carboxy-1-(1H-imidazol-4-yl)ethyl]-3-thiolactate | cytosol | 3.5.1.- | NTAQ1 or SIRT1 or ACER3 or NTAN1 or SIRT3 or NAAA or SIRT7 or SIRT5 or ENSCHIG00000019039 or SIRT2 or MACROD1 or OARD1 or SIRT6 or ENSCHIG00000027117 | 11669511
Formation of Methyl-Histidine | histidine + SAM <-> H+ + SAH + 3-Methylhistidine | cytosol | 2.1.1.- | - | 21962087
HMR_4426 | acetylcarnosine + CoA + H+ <-> acetyl-CoA + carnosine | cytosol | 2.3.1.88 | NAA10 or NAA11 or NAA30 or NAA20 or NAA15 or NAA60 | 9916263, 11390029, 1127438
HMR_8786 | H2O + imidazole-4-acetaldehyde + NAD+ -> 2 H+ + imidazole-4-acetate + NADH | mitochondria | 1.2.1.4, 1.2.1.5 | ALDH7A1 or ALDH2 | -

Subsystem: Histidine metabolism